# Nonribosomal peptide structures - Sorangium cellulosum So0157-2
KEGG pathway scu01054
Organism: Sorangium cellulosum So0157-2 (Prokaryotes > Bacteria > Myxococcota > Sorangium)
Derived from the reference map by orthology, which does not show that the pathway is active here.
Class: Metabolism > Metabolism of terpenoids and polyketides

Genes
  SCE1572_39135: aspartate racemase [K01779; EC 5.1.1.13]
